Metabolic network seed_Seed214092_1 of Yersinia pestis: one group of reactions.

- Fe(II):oxygen oxidoreductase (rxn00056): 4 Fe(2+) + 4 H(+) + O2 <=> 4 Fe(3+) + 2 H2O [cytoplasm]. Genes: peg.2560

Group: Oxidoreductases: oxidizing metal ions (EC 1.16)
